(R)-mevalonate biosynthesis in Haloterrigena salina JCM 13891

Class: Metabolic intermediate biosynthesis. Proteins placed by automatic annotation (unreviewed entries).

Sub-pathway: (R)-mevalonate from acetyl-CoA
Step 3 of 3: hydroxymethylglutaryl-CoA reductase (NADPH) (EC 1.1.1.34). Genes: C477_18255 (M0BYJ2)
  (R)-mevalonate + 2 NADP(+) + CoA = (3S)-3-hydroxy-3-methylglutaryl-CoA + 2 NADPH + 2 H(+) [RHEA:15989]
